GMP biosynthesis in Legionella maceachernii

Class: Purine metabolism. Proteins placed by automatic annotation (unreviewed entries).

Sub-pathway: GMP from XMP (L-Gln route)
Step 1 of 1: GMP synthase (glutamine-hydrolyzing) (EC 6.3.5.2). Genes: guaA (Lmac_0556, A0A0W0WDW7)
  XMP + L-glutamine + ATP + H2O = GMP + L-glutamate + AMP + diphosphate + 2 H(+) [RHEA:11680]
